Organism: Oryza alta
Source: MapMan bin assignment (PLAZA 5.0)

Genes assigned to this bin (2):
- GWHGAZTO045427
- GWHGAZTO092907

MapMan bin: Cell cycle organisation > mitosis and meiosis > chromatin condensation > condensin I complex > component CAP-D2A
Identifier: 13.3.1.2.1
Parent bin: Cell cycle organisation > mitosis and meiosis > chromatin condensation > condensin I complex
